Medicarpin biosynthesis

Organism: Corchorus olitorius
Source: Plant Reactome R-COL-1119453; GO: flavonoid phytoalexin biosynthetic process (GO:0009716)

Inferred computationally, by protein orthology, from the curated rice pathway; names of forms and residue numbers follow that pathway's proteins.

Part of: Secondary metabolism

Steps:

(1) 2-hydroxyformononetin+NADPH->(-)-vestitone+NADP+
Reaction: 2-hydroxyformononetin + NADPH + H+ -> (-)-vestitone + NADP+
Takes place in: cytosol
Catalysed by: Homologues of isoflavone reductase homolog IRL (LOC_OS01G01650.1), 2'-hydroxyisoflavone reductase activity (EC 1.3.1.45)
Where:
  Homologues of isoflavone reductase homolog IRL (LOC_OS01G01650.1) = any of A0A1R3JF45, A0A1R3JF55

Members (2): A0A1R3JF45, A0A1R3JF55